Homologous recombination - Synechocystis sp. PCC 6803
KEGG pathway syz03440
Organism: Synechocystis sp. PCC 6803 (Prokaryotes > Bacteria > Cyanobacteriota > Synechocystis)
Projected from a reference pathway through KEGG orthologs, so not all of it need apply to this organism.
Class: Genetic Information Processing > Replication and repair

[Genes]
  recJ (MYO_19920): single-strand-DNA-specific exonuclease RecJ [K07462; EC 3.1.-.-]
  ssb (MYO_129140): single-stranded DNA-binding protein [K03111]
  recF (MYO_110070): RecF protein [K03629]
  MYO_121270: hypothetical protein [K03584]
  recR (MYO_129630): recombination protein [K06187]
  recA (MYO_131870): RecA [K03553]
  polA (MYO_128110): DNA polymerase I [K02335; EC 2.7.7.7]
  ruvA (MYO_110290): Holliday junction DNA helicase RuvA [K03550]
  ruvB (MYO_124120): Holliday junction DNA helicase RuvB [K03551; EC 5.6.2.4]
  MYO_129260: Holliday juction resolvase RuvC [K01159; EC 3.1.21.10]
  recG (MYO_122670): DNA recombinase [K03655; EC 5.6.2.4]
  MYO_410: exodeoxyribonuclease V alpha chain [K03581; EC 3.1.11.5]
  dnaE (MYO_132000): DNA polymerase III alpha subunit [K02337; EC 2.7.7.7]
  dnaE (MYO_16730): DNA polymerase III alpha subunit [K02337; EC 2.7.7.7]
  dnaN (MYO_12980): DNA polymerase III beta subunit [K02338; EC 2.7.7.7]
  dnaX (MYO_19800): DNA polymerase III subunit [K02343; EC 2.7.7.7]
  MYO_125520: hypothetical protein [K02340; EC 2.7.7.7]
  dnaX (MYO_119330): DNA polymerase III subunit [K02341; EC 2.7.7.7]
  priA (MYO_119410): primosomal protein N' [K04066; EC 5.6.2.4]
